Protein export - Xanthomonas campestris pv. campestris ATCC 33913
KEGG pathway xcc03060
Organism: Xanthomonas campestris pv. campestris ATCC 33913 (Prokaryotes > Bacteria > other Gammaproteobacteria > Xanthomonas)
The steps and any description are KEGG's general ones. This genome's genes are matched to them by orthology.
Class: Genetic Information Processing > Folding, sorting and degradation

The protein export is the active transport of proteins from the cytoplasm to the exterior of the cell, or to the periplasmic compartment in Gram-negative bacteria. The sec dependent pathway is the general protein export system that transports newly synthesized proteins into or across the cell membrane. The translocation channel is formed from a conserved trimeric membrane protein complex, called the Sec61/SecY complex. The twin-arginine translocation (Tat) pathway is another protein transport system that transports folded proteins in bacteria, archaea, and chloroplasts. Many Tat systems comprise three functionally different membrane proteins, TatA, TatB, and TatC, but TatA and TatE seem to have overlapping functions, with TatA having by far the more important role.

Genes:
  secY (XCC0915): preprotein translocase SecY subunit [K03076]
  secE (XCC0882): preprotein translocase subunit [K03073]
  secG (XCC2530): protein-export membrane protein [K03075]
  secD (XCC2376): protein-export membrane protein [K03072]
  secF (XCC2375): protein-export membrane protein [K03074]
  yajC (XCC2377): preprotein translocase YajC subunit [K03210]
  XCC4240: 60kDa inner-membrane protein [K03217]
  secA (XCC0734): preprotein translocase SecA subunit [K03070; EC 7.4.2.8]
  secB (XCC0203): protein-export protein [K03071]
  ffh (XCC1194): signal recognition particle protein [K03106; EC 3.6.5.4]
  ftsY (XCC2417): cell division protein [K03110]
  tatA (XCC4093): sec-independent protein translocase [K03116]
  tatB (XCC4092): sec-independent protein translocase [K03117]
  tatC (XCC4091): sec-independent protein translocase [K03118]
  lepB (XCC1271): signal peptidase I [K03100; EC 3.4.21.89]
  lspA (XCC1156): lipoprotein signal peptidase [K03101; EC 3.4.23.36]
